Organism: Natronobacterium lacisalsi AJ5. Proteins placed by automatic annotation (unreviewed entries).

Sub-pathway: L-homoserine from L-aspartate
Step 1 of 3: aspartate kinase (EC 2.7.2.4). Genes: C445_07902 (M0LMW3)
  L-aspartate + ATP = 4-phospho-L-aspartate + ADP [RHEA:23776]

Sub-pathway: O-acetyl-L-homoserine from L-homoserine
Step 1 of 1: homoserine O-acetyltransferase (EC 2.3.1.31). Genes: metXA (C445_08824, M0LMT7)
  L-homoserine + acetyl-CoA = O-acetyl-L-homoserine + CoA [RHEA:13701]

Not placed at a step:
Other members. Genes: C445_03373 (M0LTX6)

Pathway: L-methionine biosynthesis via de novo pathway (amino-acid biosynthesis) in Natronobacterium lacisalsi AJ5.
